Organism: Mycobacterium kyorinense. Proteins placed by automatic annotation (unreviewed entries).

Member: mycobacterial beta-ketoacyl-[acyl carrier protein] synthase III (EC 2.3.1.301). Genes: fabH (AWC14_09295, A0A1X1XPZ7)
  dodecanoyl-CoA + malonyl-[ACP] + H(+) = 3-oxotetradecanoyl-[ACP] + CO2 + CoA [RHEA:43640]
Other members. Genes: acpP (AWC14_11665, A0A1X1XLL2), AWC14_22660 (A0A1X1YCZ3)

Pathway: fatty acid biosynthesis (lipid metabolism) in Mycobacterium kyorinense.
